Oxidative phosphorylation in Idiomarina ramblicola

Class: Energy metabolism. Proteins placed by automatic annotation (unreviewed entries).

Member: cytochrome-c oxidase (EC 7.1.1.9). Genes: ctaD (CWI78_05820, A0A432YZS7), ccoN (CWI78_00740, A0A432Z539)
  4 Fe(II)-[cytochrome c] + O2 + 8 H(+)(in) = 4 Fe(III)-[cytochrome c] + 2 H2O + 4 H(+)(out) [RHEA:11436]
Other members. Genes: ccoP (CWI78_00755, A0A432Z528)
